Organism: Fluviibacter phosphoraccumulans. Proteins placed by automatic annotation (unreviewed entries).

Sub-pathway: dUMP from dCTP (dUTP route)
Step 1 of 2: dCTP deaminase (EC 3.5.4.13). Genes: dcd (ICHIAU1_08980, A0A679HRC6)
  dCTP + H2O + H(+) = dUTP + NH4(+) [RHEA:22680]
Step 2 of 2: dUTP diphosphatase (EC 3.6.1.23). Genes: dut (ICHIAU1_09820, A0A7R6R402)
  dUTP + H2O = dUMP + diphosphate + H(+) [RHEA:10248]

Pathway: dUMP biosynthesis (pyrimidine metabolism) in Fluviibacter phosphoraccumulans.
